Lateral root development

Organism: Ipomoea triloba
Source: Plant Reactome R-ITR-9030693; GO: lateral root development (GO:0048527)

Inferred computationally, by protein orthology, from the curated rice pathway; names of forms and residue numbers follow that pathway's proteins.

Parent pathway: Root structure development
Contains the pathways:
- Lateral root initiation (followed by: Lateral root emergence)
- Lateral root emergence

Participating genes (sub-pathways included) (10): LOC116002479, LOC116002801, LOC116004547, LOC116015001, LOC116016583, LOC116025478, LOC116029442, LOC116030323, LOC116031044, LOC116033592